One subsystem of Gut microbiome atlas model msp_1732, a genome-scale metabolic model of unclassified Prevotella (metagenomic species pangenome msp_1732): 11 reactions.
The model file names no subsystems; reactions are grouped by the subsystem or pathway that their identifiers have in BiGG, VMH, KEGG or MetaCyc, so a group may be only a fragment of its pathway.

1. 5'-deoxy-5-fluorocytidine aminohydrolase, EC 3.5.4.5
   NH3 + Doxifluridine => H2O + H+ + 5'-Deoxy-5-fluorocytidine  (cytosol)

2. 5-fluorouridine:phosphate alpha-D-ribosyltransferase, EC 2.4.2.3
   Ribose 1-phosphate + 5-FU <=> Phosphate + H+ + 5-Fluorouridine  (cytosol)

3. ATP:5-fluorouridine 5'-phosphotransferase, EC 2.7.1.48
   ATP + 5-Fluorouridine <=> ADP + 5-Fluorouridine monophosphate  (cytosol)

4. 5-fluorouridine monophosphate:diphosphate, EC 2.4.2.10
   PRPP + 5-FU => PPi + 5-Fluorouridine monophosphate  (cytosol)

5. ATP:5-fluorodeoxyuridine 5'-phosphotransferase, EC 2.7.1.21
   ATP + Floxuridine => ADP + 5-Fluorodeoxyuridine monophosphate  (cytosol)

6. 6-thioinosine 5'-monophosphate:diphosphate, EC 2.4.2.8
   PRPP + Mercaptopurine <=> PPi + 6-Thioinosine 5'-monophosphate  (cytosol)

7. 6-thioinosine 5'-monophosphate:NAD+ oxidoreductase, EC 1.1.1.205
   H2O + NAD + 6-Thioinosine 5'-monophosphate <=> NADH + H+ + 6-Thioxanthine 5'-monophosphate  (cytosol)

8. 6-methylthiopurine 5'-monophosphate ribonucleotide:diphosphate, EC 2.4.2.8
   PRPP + 6-Methylmercaptopurine => PPi + 6-Methylthioinosine-5'-monophosphate  (cytosol)

9. 6-thioguanosine monophosphate:diphosphate, EC 2.4.2.8
   PRPP + Thioguanine <=> PPi + 6-Thioguanosine monophosphate  (cytosol)

10. 6-thioxanthine 5'-monophosphate:L-glutamine amido-ligase, EC 6.3.5.2
   PPi + AMP + L-Glutamate + H+ + 6-Thioguanosine monophosphate => H2O + ATP + L-Glutamine + 6-Thioxanthine 5'-monophosphate  (cytosol)

11. SN38 glucuronide glucuronosohydrolase, EC 3.2.1.31
   H2O + SN-38G => Glucuronate + SN-38  (cytosol)

Subsystem: Drug metabolism - other enzymes